Organism: [Bacteroides] pectinophilus ATCC 43243. Proteins placed by automatic annotation (unreviewed entries).

Sub-pathway: D-glyceraldehyde 3-phosphate and glycerone phosphate from D-glucose
Step 2 of 4: glucose-6-phosphate isomerase (EC 5.3.1.9). Genes: pgi (BACPEC_00426, B7AP22)
  alpha-D-glucose 6-phosphate = beta-D-fructose 6-phosphate [RHEA:11816]
Step 3 of 4: diphosphate--fructose-6-phosphate 1-phosphotransferase (EC 2.7.1.90). Genes: pfp (BACPEC_00525, B7APC0)
  beta-D-fructose 6-phosphate + diphosphate = beta-D-fructose 1,6-bisphosphate + phosphate + H(+) [RHEA:13613]
Step 3 of 4: 6-phosphofructokinase (EC 2.7.1.11). Genes: pfkA (BACPEC_00535, B7APD0), pfkA (BACPEC_03023, B7AWC3)
  beta-D-fructose 6-phosphate + ATP = beta-D-fructose 1,6-bisphosphate + ADP + H(+) [RHEA:16109]

Sub-pathway: D-glyceraldehyde 3-phosphate from glycerone phosphate
Step 1 of 1: triose-phosphate isomerase (EC 5.3.1.1). Genes: tpiA (BACPEC_01592, B7ATX0)
  D-glyceraldehyde 3-phosphate = dihydroxyacetone phosphate [RHEA:18585]

Sub-pathway: pyruvate from D-glyceraldehyde 3-phosphate
Step 2 of 5: phosphoglycerate kinase (EC 2.7.2.3). Genes: pgk (BACPEC_01591, B7ATW9)
  (2R)-3-phosphoglycerate + ATP = (2R)-3-phospho-glyceroyl phosphate + ADP [RHEA:14801]
Step 3 of 5: phosphoglycerate mutase (2,3-diphosphoglycerate-dependent) (EC 5.4.2.11); phosphoglycerate mutase (2,3-diphosphoglycerate-independent) (EC 5.4.2.12). Genes: gpmI (BACPEC_01593, B7ATX1)
  (2R)-2-phosphoglycerate = (2R)-3-phosphoglycerate [RHEA:15901]
Step 4 of 5: phosphopyruvate hydratase (EC 4.2.1.11). Genes: eno (BACPEC_02904, B7AW05)
  (2R)-2-phosphoglycerate = phosphoenolpyruvate + H2O [RHEA:10164]
Step 5 of 5: pyruvate kinase (EC 2.7.1.40). Genes: BACPEC_01477 (B7ATK5)
  pyruvate + ATP = phosphoenolpyruvate + ADP + H(+) [RHEA:18157]

Pathway: glycolysis (carbohydrate degradation) in [Bacteroides] pectinophilus ATCC 43243.
